2447885.3 (emmamglass/ProbioticsAndWomensHealth): Transport
Organism: Bacteroides faecalis
41 reactions.
The model file names no subsystems; reactions are grouped by the subsystem or pathway that their identifiers have in BiGG, VMH, KEGG or MetaCyc, so a group may be only a fragment of its pathway.

- 2 NADPH [cytosol] + O2 [cytosol] + 14 H+ [cytosol] → 2 H2O [extracellular] + 12 H+ [extracellular] + 2 NADP [cytosol]. Light_rxn_1, no gene assigned.
- Mg [extracellular] ⇌ Mg [cytosol]. magnesium transport in/out via permease (no H+) (EC 1.A.35.-.-), no gene assigned.
- BIOT [extracellular] + H2O [extracellular] + ATP [cytosol] → ADP [cytosol] + Phosphate [cytosol] + H+ [cytosol] + BIOT [cytosol]. Biotin ABC transporter, no gene assigned.
- Mn2+ [extracellular] + H2O [extracellular] + ATP [cytosol] ⇌ Mn2+ [cytosol] + ADP [cytosol] + Phosphate [cytosol] + H+ [cytosol]. Abc-Type Manganese Permease Complex (EC 3.6.3.35, 3.A.1.15.-, 7.2.2.c), no gene assigned.
- 2 L-Histidine [extracellular] + 2 H+ [extracellular] ⇌ 2 H+ [cytosol] + 2 L-Histidine [cytosol]. Cotransport of L-histidine and H+, no gene assigned.
- Riboflavin [extracellular] ⇌ Riboflavin [cytosol]. Riboflavin permease, no gene assigned.
- Citrulline [extracellular] ⇌ Citrulline [cytosol]. TRANS-RXN-227.cm, no gene assigned.
- 2 Cl- [extracellular] + H+ [extracellular] ⇌ H+ [cytosol] + 2 Cl- [cytosol]. Chloride/Proton Antiport, no gene assigned.
- L-Tyrosine [extracellular] ⇌ L-Tyrosine [cytosol]. L-tyrosine transport via diffusion (extracellular to periplasm), no gene assigned.
- Thyminose [extracellular] ⇌ Thyminose [cytosol]. Trans-Rxnavi-26433.Ce.Brachyexp.2-Deoxyribose_2-Deoxyribose, no gene assigned.
- D-mannose-6-phosphate [extracellular] + H+ [extracellular] ⇌ H+ [cytosol] + D-mannose-6-phosphate [cytosol]. MAN6P transport in/out via proton symport, no gene assigned.
- 2 Phosphate [extracellular] + D-mannose-6-phosphate [extracellular] ⇌ 2 Phosphate [cytosol] + D-mannose-6-phosphate [cytosol]. Mannose-6-phosphate transport via phosphate antiport (periplasm), no gene assigned.
- Inosine [extracellular] ⇌ Inosine [cytosol]. inosine transport via diffusion (extracellular to periplasm), no gene assigned.
- Thiamin [extracellular] + H2O [extracellular] + ATP [cytosol] → ADP [cytosol] + Phosphate [cytosol] + H+ [cytosol] + Thiamin [cytosol]. Thiamine Transport Via Abc System (EC 7.6.2.p), no gene assigned.
- Trithionate [extracellular] + Ubiquinol-8 [extracellular] ⇌ Sulfite [cytosol] + H2S2O3 [cytosol] + Ubiquinone-8 [cytosol]. Trithionate Reductase, no gene assigned.
- 2 L-Phenylalanine [extracellular] + 2 H+ [extracellular] ⇌ 2 L-Phenylalanine [cytosol] + 2 H+ [cytosol]. Cotransport of L-phenylalanine and H+, no gene assigned.
- 2 L-Methionine [extracellular] + 2 H+ [extracellular] ⇌ 2 L-Methionine [cytosol] + 2 H+ [cytosol]. Cotransport of L-methionine and H+, no gene assigned.
- Nicotinamide [extracellular] ⇌ Nicotinamide [cytosol]. Nicotinamide Transport, no gene assigned.
- L-Tryptophan [extracellular] ⇌ L-Tryptophan [cytosol]. tryptophan uptake, no gene assigned.
- Ca2+ [extracellular] + H2O [extracellular] + ATP [cytosol] ⇌ ADP [cytosol] + Phosphate [cytosol] + Ca2+ [cytosol] + H+ [cytosol]. calcium efflux  via ABC system (EC 3.6.3.-, 3.6.3.8, 7.2.2.h), no gene assigned.
- 3 H+ [extracellular] + 2 Na+ [extracellular] ⇌ 3 H+ [cytosol] + 2 Na+ [cytosol]. sodium proton antiporter (H:NA is 1.5) (periplasm), no gene assigned.
- PAN [extracellular] ⇌ PAN [cytosol]. Pantothenate transport via diffusion (extracellular to periplasm), no gene assigned.
- Deoxyuridine [extracellular] ⇌ Deoxyuridine [cytosol]. deoxyuridine transport via diffusion (extracellular to periplasm), no gene assigned.
- L-Glutamate [extracellular] + L-Proline [extracellular] ⇌ L-Glutamate [cytosol] + L-Proline [cytosol]. -, no gene assigned.
- Co2+ [extracellular] + H2O [extracellular] + ATP [cytosol] ⇌ ADP [cytosol] + Phosphate [cytosol] + H+ [cytosol] + Co2+ [cytosol]. Rxnbwi-115367.Ce, no gene assigned.
- 2 H+ [extracellular] + 2 L-Leucine [extracellular] ⇌ 2 H+ [cytosol] + 2 L-Leucine [cytosol]. Cotransport of L-leucine and H+, no gene assigned.
- Folate [extracellular] ⇌ Folate [cytosol]. Folate Transport (Plasma Membrane), no gene assigned.
- H2O [cytosol] + ATP [cytosol] + Pyridoxol [extracellular] → ADP [cytosol] + Phosphate [cytosol] + H+ [cytosol] + Pyridoxol [cytosol]. Pyridoxine active transporter, no gene assigned.
- H+ [extracellular] + Nitrite [extracellular] + 3 Ubiquinol-8 [extracellular] → 2 H2O [cytosol] + NH3 [cytosol] + 3 Ubiquinone-8 [cytosol]. nitrite Reductase (Ubiquinole-8, periplasm), no gene assigned.
- L-Valine [extracellular] ⇌ L-Valine [cytosol]. Trans-Rxnbwi-115362.Ce.Maizeexp.Val_Val, no gene assigned.
- L-Lysine [extracellular] ⇌ L-Lysine [cytosol]. L-lysine transport via diffusion (extracellular to periplasm), no gene assigned.
- H+ [extracellular] + L-Isoleucine [extracellular] ⇌ H+ [cytosol] + L-Isoleucine [cytosol]. Trans-Rxnbwi-115637.Ce.Maizeexp.Ile_Ile, no gene assigned.
- NADP [cytosol] + D-Glucose [extracellular] ⇌ NADPH [cytosol] + H+ [cytosol] + Gluconolactone [cytosol]. glucose 1-dehydrogenase (NADP) extracellular, no gene assigned.
- 2 L-Alanine [extracellular] + 2 H+ [extracellular] ⇌ 2 L-Alanine [cytosol] + 2 H+ [cytosol]. Cotransport of L-alanine and H+, no gene assigned.
- 2 Glycine [extracellular] + 2 H+ [extracellular] ⇌ 2 Glycine [cytosol] + 2 H+ [cytosol]. Cotransport of L-glycine and H+, no gene assigned.
- L-Aspartate [extracellular] + 2 H+ [extracellular] ⇌ L-Aspartate [cytosol] + 2 H+ [cytosol]. Aspartate transport via proton symport (2 H) (periplasm), no gene assigned.
- L-Arginine [extracellular] + L-Glutamine [extracellular] ⇌ L-Arginine [cytosol] + L-Glutamine [cytosol]. sodium independent glutamine/arginine exchange, no gene assigned.
- L-Asparagine [extracellular] ⇌ L-Asparagine [cytosol]. Trans-Rxnbwi-115362.Ce.Maizeexp.Asn_Asn, no gene assigned.
- 2 L-Serine [extracellular] + 2 H+ [extracellular] ⇌ 2 L-Serine [cytosol] + 2 H+ [cytosol]. Cotransport of L-serine and H+, no gene assigned.
- L-Threonine [extracellular] + Na+ [extracellular] ⇌ L-Threonine [cytosol] + Na+ [cytosol]. L-threonine  via sodium symport (periplasm), no gene assigned.
- 2 H+ [extracellular] + 2 L-Cysteine [extracellular] ⇌ 2 H+ [cytosol] + 2 L-Cysteine [cytosol]. Cotransport of L-cysteine and H+, no gene assigned.